# Valine, leucine and isoleucine degradation - Curtobacterium sp. BH-2-1-1
KEGG pathway cub00280
Organism: Curtobacterium sp. BH-2-1-1 (Prokaryotes > Bacteria > Actinomycetota > Curtobacterium)
Genes are placed on KEGG's reference pathway by orthology. The organism may not use every step.
Class: Metabolism > Amino acid metabolism

## Leucine degradation, leucine => acetoacetate + acetyl-CoA (module M00036, partly present)
1. L-Leucine <=> 4-Methyl-2-oxopentanoate. L-Leucine + 2-Oxoglutarate <=> 4-Methyl-2-oxopentanoate + L-Glutamate (R01090, EC 2.6.1.42). Catalysed by branched-chain amino acid aminotransferase: BJK06_14890.
2. 4-Methyl-2-oxopentanoate + Enzyme N6-(lipoyl)lysine => [Dihydrolipoyllysine-residue (2-methylpropanoyl)transferase] S-(3-methylbutanoyl)dihydrolipoyllysine. 4-Methyl-2-oxopentanoate + Thiamin diphosphate <=> 3-Methyl-1-hydroxybutyl-ThPP + CO2 (R07601, EC 1.2.4.4). Catalysed by 2-oxoisovalerate dehydrogenase E1 component subunit alpha: BJK06_06255; 2-oxoisovalerate dehydrogenase E1 component subunit beta: BJK06_06250. Then: 3-Methyl-1-hydroxybutyl-ThPP + Enzyme N6-(lipoyl)lysine <=> [Dihydrolipoyllysine-residue (2-methylpropanoyl)transferase] S-(3-methylbutanoyl)dihydrolipoyllysine + Thiamin diphosphate (R07602, EC 1.2.4.4). Catalysed by 2-oxoisovalerate dehydrogenase E1 component subunit alpha: BJK06_06255; 2-oxoisovalerate dehydrogenase E1 component subunit beta: BJK06_06250.
3. [Dihydrolipoyllysine-residue (2-methylpropanoyl)transferase] S-(3-methylbutanoyl)dihydrolipoyllysine => 3-Methylbutanoyl-CoA + Enzyme N6-(dihydrolipoyl)lysine. 3-Methylbutanoyl-CoA + Enzyme N6-(dihydrolipoyl)lysine <=> CoA + [Dihydrolipoyllysine-residue (2-methylpropanoyl)transferase] S-(3-methylbutanoyl)dihydrolipoyllysine (R04097, EC 2.3.1.168). Catalysed by 2-oxoisovalerate dehydrogenase E2 component (dihydrolipoyl transacylase): BJK06_06245.
4. Enzyme N6-(dihydrolipoyl)lysine => Enzyme N6-(lipoyl)lysine. Enzyme N6-(dihydrolipoyl)lysine + NAD+ <=> Enzyme N6-(lipoyl)lysine + NADH + H+ (R07618, EC 1.8.1.4). Catalysed by dihydrolipoyl dehydrogenase: BJK06_16480.
5. From the product of step 3: 3-Methylbutanoyl-CoA => 3-Methylcrotonyl-CoA. 3-Methylbutanoyl-CoA + FAD <=> 3-Methylcrotonyl-CoA + FADH2 (R04095, EC 1.3.8.7). Catalysed by acyl-CoA dehydrogenase: BJK06_16060.
6. 3-Methylcrotonyl-CoA => 3-Methylglutaconyl-CoA. Reaction R04138. No gene is listed for this step.
7. 3-Methylglutaconyl-CoA <=> (S)-3-Hydroxy-3-methylglutaryl-CoA. Reaction R02085. No gene is listed for this step.
8. (S)-3-Hydroxy-3-methylglutaryl-CoA => Acetoacetate. Reaction R01360. No gene is listed for this step.

## Further reactions
* Propanoyl-CoA => (S)-Methylmalonyl-CoA. ATP + Propanoyl-CoA + HCO3- <=> ADP + Orthophosphate + (S)-Methylmalonyl-CoA (R01859, EC 6.4.1.3). Catalysed by acetyl-CoA/propionyl-CoA/long-chain acyl-CoA carboxylase, biotin carboxylase, biotin carboxyl carrier protein: BJK06_14385; propionyl-CoA/long-chain acyl-CoA carboxylase carboxyl transferase subunit: BJK06_14420; acyl-CoA carboxylase epsilon subunit: BJK06_14415.
* 3-Methyl-2-oxobutanoic acid + Thiamin diphosphate => 2-Methyl-1-hydroxypropyl-ThPP. 3-Methyl-2-oxobutanoic acid + Thiamin diphosphate <=> 2-Methyl-1-hydroxypropyl-ThPP + CO2 (R07599, EC 1.2.4.4). Catalysed by 2-oxoisovalerate dehydrogenase E1 component subunit alpha: BJK06_06255; 2-oxoisovalerate dehydrogenase E1 component subunit beta: BJK06_06250.
* 2-Methyl-1-hydroxypropyl-ThPP + Enzyme N6-(lipoyl)lysine <=> [Dihydrolipoyllysine-residue (2-methylpropanoyl)transferase] S-(2-methylpropanoyl)dihydrolipoyllysine + Thiamin diphosphate (R07600, EC 1.2.4.4). Catalysed by 2-oxoisovalerate dehydrogenase E1 component subunit alpha: BJK06_06255; 2-oxoisovalerate dehydrogenase E1 component subunit beta: BJK06_06250.
* (S)-3-Methyl-2-oxopentanoic acid + Thiamin diphosphate => 2-Methyl-1-hydroxybutyl-ThPP. (S)-3-Methyl-2-oxopentanoic acid + Thiamin diphosphate <=> 2-Methyl-1-hydroxybutyl-ThPP + CO2 (R07603, EC 1.2.4.4). Catalysed by 2-oxoisovalerate dehydrogenase E1 component subunit alpha: BJK06_06255; 2-oxoisovalerate dehydrogenase E1 component subunit beta: BJK06_06250.
* Enzyme N6-(lipoyl)lysine + 2-Methyl-1-hydroxybutyl-ThPP => [Dihydrolipoyllysine-residue (2-methylpropanoyl)transferase] S-(2-methylbutanoyl)dihydrolipoyllysine + Thiamin diphosphate. 2-Methyl-1-hydroxybutyl-ThPP + Enzyme N6-(lipoyl)lysine <=> [Dihydrolipoyllysine-residue (2-methylpropanoyl)transferase] S-(2-methylbutanoyl)dihydrolipoyllysine + Thiamin diphosphate (R07604, EC 1.2.4.4). Catalysed by 2-oxoisovalerate dehydrogenase E1 component subunit alpha: BJK06_06255; 2-oxoisovalerate dehydrogenase E1 component subunit beta: BJK06_06250.
* [Dihydrolipoyllysine-residue (2-methylpropanoyl)transferase] S-(2-methylbutanoyl)dihydrolipoyllysine => (S)-2-Methylbutanoyl-CoA + Enzyme N6-(dihydrolipoyl)lysine. (S)-2-Methylbutanoyl-CoA + Enzyme N6-(dihydrolipoyl)lysine <=> CoA + [Dihydrolipoyllysine-residue (2-methylpropanoyl)transferase] S-(2-methylbutanoyl)dihydrolipoyllysine (R03174, EC 2.3.1.168). Catalysed by 2-oxoisovalerate dehydrogenase E2 component (dihydrolipoyl transacylase): BJK06_06245.
* (S)-2-Methylbutanoyl-CoA => 2-Methylbut-2-enoyl-CoA. (S)-2-Methylbutanoyl-CoA + Acceptor <=> 2-Methylbut-2-enoyl-CoA + Reduced acceptor (R03172, EC 1.3.8.7). Catalysed by acyl-CoA dehydrogenase: BJK06_16060.
* 2-Methylacetoacetyl-CoA => Propanoyl-CoA + Acetyl-CoA. Propanoyl-CoA + Acetyl-CoA <=> CoA + 2-Methylacetoacetyl-CoA (R00927, EC 2.3.1.16). Catalysed by acetyl-CoA acyltransferase: BJK06_16585.
* Acetyl-CoA <=> Acetoacetyl-CoA. 2 Acetyl-CoA <=> CoA + Acetoacetyl-CoA (R00238, EC 2.3.1.16). Catalysed by acetyl-CoA acyltransferase: BJK06_16585.
* Acetyl-CoA + Acetoacetyl-CoA => (S)-3-Hydroxy-3-methylglutaryl-CoA. (S)-3-Hydroxy-3-methylglutaryl-CoA + CoA <=> Acetyl-CoA + H2O + Acetoacetyl-CoA (R01978, EC 2.3.3.10). Catalysed by hydroxymethylglutaryl-CoA synthase: BJK06_11795.
* [Dihydrolipoyllysine-residue (2-methylpropanoyl)transferase] S-(2-methylpropanoyl)dihydrolipoyllysine => 2-Methylpropanoyl-CoA + Enzyme N6-(dihydrolipoyl)lysine. 2-Methylpropanoyl-CoA + Enzyme N6-(dihydrolipoyl)lysine <=> CoA + [Dihydrolipoyllysine-residue (2-methylpropanoyl)transferase] S-(2-methylpropanoyl)dihydrolipoyllysine (R02662, EC 2.3.1.168). Catalysed by 2-oxoisovalerate dehydrogenase E2 component (dihydrolipoyl transacylase): BJK06_06245.
* 2-Methylpropanoyl-CoA => 2-Methylprop-2-enoyl-CoA. 2-Methylpropanoyl-CoA + Acceptor <=> 2-Methylprop-2-enoyl-CoA + Reduced acceptor (R02661, EC 1.3.8.7). Catalysed by acyl-CoA dehydrogenase: BJK06_16060.
* (S)-3-Hydroxyisobutyrate <=> (S)-Methylmalonate semialdehyde. (S)-3-Hydroxyisobutyrate + NAD+ <=> (S)-Methylmalonate semialdehyde + NADH + H+ (R05066, EC 1.1.1.31). Catalysed by 3-hydroxyisobutyrate dehydrogenase: BJK06_05080.
* L-Valine <=> 3-Methyl-2-oxobutanoic acid. L-Valine + 2-Oxoglutarate <=> 3-Methyl-2-oxobutanoic acid + L-Glutamate (R01214, EC 2.6.1.42). Catalysed by branched-chain amino acid aminotransferase: BJK06_14890.
* 2-Methyl-3-oxopropanoate => Propanoyl-CoA. 2-Methyl-3-oxopropanoate + CoA + NAD+ <=> Propanoyl-CoA + CO2 + NADH + H+ (R00922, EC 1.2.1.27). Catalysed by malonate-semialdehyde dehydrogenase (acetylating) / methylmalonate-semialdehyde dehydrogenase: BJK06_03660.
* L-Isoleucine <=> (S)-3-Methyl-2-oxopentanoic acid. L-Isoleucine + 2-Oxoglutarate <=> (S)-3-Methyl-2-oxopentanoic acid + L-Glutamate (R02199, EC 2.6.1.42). Catalysed by branched-chain amino acid aminotransferase: BJK06_14890.
* L-3-Aminoisobutanoate <=> (S)-Methylmalonate semialdehyde. L-3-Aminoisobutanoate + 2-Oxoglutarate <=> (S)-Methylmalonate semialdehyde + L-Glutamate (R04188, EC 2.6.1.22). Catalysed by 4-aminobutyrate aminotransferase / (S)-3-amino-2-methylpropionate transaminase / 5-aminovalerate transaminase: BJK06_07965.
